One subsystem of EMBL GEMs Tolumonas auensis DSM 9187, a genome-scale metabolic model of Tolumonas auensis DSM 9187: 10 reactions and 10 genes.
The model file names no subsystems; reactions are grouped by the subsystem or pathway that their identifiers have in BiGG, VMH, KEGG or MetaCyc, so a group may be only a fragment of its pathway.

1. Phosphoribosylpyrophosphate synthetase, EC 2.7.6.1
   ATP + Alpha-D-Ribose 5-phosphate <-> AMP + H+ + 5-Phospho-alpha-D-ribose 1-diphosphate  (cytosol)
   Genes: WP_003050021.1 or WP_041609463.1

2. ATP phosphoribosyltransferase, EC 2.4.2.17
   ATP + 5-Phospho-alpha-D-ribose 1-diphosphate -> Diphosphate + 1-(5-Phosphoribosyl)-ATP  (cytosol)
   Genes: WP_015878816.1

3. Phosphoribosyl-ATP pyrophosphatase, EC 3.6.1.31
   H2O + 1-(5-Phosphoribosyl)-ATP -> H+ + Diphosphate + 1-(5-Phosphoribosyl)-AMP  (cytosol)
   Genes: WP_015878823.1

4. Phosphoribosyl-AMP cyclohydrolase, EC 3.5.4.19
   H2O + 1-(5-Phosphoribosyl)-AMP -> 1-(5-Phosphoribosyl)-5-[(5-phosphoribosylamino)methylideneamino]imidazole-4-carboxamide  (cytosol)
   Genes: WP_015878823.1

5. 1-(5-phosphoribosyl)-5-[(5-phosphoribosylamino)methylideneamino)imidazole-4-carboxamide isomerase, EC 5.3.1.16
   1-(5-Phosphoribosyl)-5-[(5-phosphoribosylamino)methylideneamino]imidazole-4-carboxamide <-> 5-[(5-phospho-1-deoxyribulos-1-ylamino)methylideneamino]-1-(5-phosphoribosyl)imidazole-4-carboxamide  (cytosol)
   Genes: WP_015878821.1

6. Imidazole-glycerol-3-phosphate synthase, EC 4.1.3.-
   L-Glutamine + 5-[(5-phospho-1-deoxyribulos-1-ylamino)methylideneamino]-1-(5-phosphoribosyl)imidazole-4-carboxamide -> 5-Amino-1-(5-Phospho-D-ribosyl)imidazole-4-carboxamide + D-erythro-1-(Imidazol-4-yl)glycerol 3-phosphate + L-Glutamate + H+  (cytosol)
   Genes: WP_015878820.1 and WP_015878822.1

7. Imidazoleglycerol-phosphate dehydratase, EC 4.2.1.19
   D-erythro-1-(Imidazol-4-yl)glycerol 3-phosphate -> H2O + 3-(Imidazol-4-yl)-2-oxopropyl phosphate  (cytosol)
   Genes: WP_015878819.1

8. Histidinol-phosphate transaminase, EC 2.6.1.9
   L-Glutamate + 3-(Imidazol-4-yl)-2-oxopropyl phosphate -> 2-Oxoglutarate + L-Histidinol phosphate  (cytosol)
   Genes: WP_015878818.1

9. Histidinol-phosphatase, EC 3.1.3.15
   H2O + L-Histidinol phosphate -> L-Histidinol + Phosphate  (cytosol)
   Genes: WP_015878819.1

10. Histidinol dehydrogenase, EC 1.1.1.23
   H2O + L-Histidinol + 2 NAD+ -> 3 H+ + L-Histidine + 2 NADH  (cytosol)
   Genes: WP_015878817.1

Subsystem: Histidine metabolism